L-methionine biosynthesis via salvage pathway in Psychrobacillus soli

Class: Amino-acid biosynthesis. Proteins placed by automatic annotation (unreviewed entries).

Sub-pathway: S-methyl-5-thio-alpha-D-ribose 1-phosphate from S-methyl-5'-thioadenosine (hydrolase route)
Step 1 of 2: adenosylhomocysteine nucleosidase (EC 3.2.2.9); methylthioadenosine nucleosidase (EC 3.2.2.16). Genes: mtnN (FG383_14775, A0A544SZF4)
  S-methyl-5'-thioadenosine + H2O = 5-(methylsulfanyl)-D-ribose + adenine [RHEA:13617]
  S-adenosyl-L-homocysteine + H2O = S-(5-deoxy-D-ribos-5-yl)-L-homocysteine + adenine [RHEA:17805]
  5'-deoxyadenosine + H2O = 5-deoxy-D-ribose + adenine [RHEA:29859]
Step 2 of 2: S-methyl-5-thioribose kinase (EC 2.7.1.100). Genes: mtnK (FG383_15020, A0A544SYQ1)
  5-(methylsulfanyl)-D-ribose + ATP = 5-(methylsulfanyl)-alpha-D-ribose 1-phosphate + ADP + H(+) [RHEA:22312]

Sub-pathway: L-methionine from S-methyl-5-thio-alpha-D-ribose 1-phosphate
Step 1 of 6: S-methyl-5-thioribose-1-phosphate isomerase (EC 5.3.1.23). Genes: mtnA (FG383_15025, A0A544SYU3)
  5-(methylsulfanyl)-alpha-D-ribose 1-phosphate = 5-(methylsulfanyl)-D-ribulose 1-phosphate [RHEA:19989]
Step 2 of 6: methylthioribulose 1-phosphate dehydratase (EC 4.2.1.109). Genes: mtnB (FG383_15005, A0A544SYN7)
  5-(methylsulfanyl)-D-ribulose 1-phosphate = 5-methylsulfanyl-2,3-dioxopentyl phosphate + H2O [RHEA:15549]
Step 3 of 6: 2,3-diketo-5-methylthiopentyl-1-phosphate enolase (EC 5.3.2.5). Genes: mtnW (FG383_15015, A0A544SYV2)
  5-methylsulfanyl-2,3-dioxopentyl phosphate = 2-hydroxy-5-methylsulfanyl-3-oxopent-1-enyl phosphate [RHEA:18769]
Step 4 of 6: 2-hydroxy-3-keto-5-methylthiopentenyl-1-phosphate phosphatase (EC 3.1.3.87). Genes: mtnX (FG383_15010, A0A544SYP0)
  2-hydroxy-5-methylsulfanyl-3-oxopent-1-enyl phosphate + H2O = 1,2-dihydroxy-5-(methylsulfanyl)pent-1-en-3-one + phosphate [RHEA:14481]
Step 5 of 6: acireductone dioxygenase (Ni(2+)-requiring) (EC 1.13.11.53); acireductone dioxygenase (Fe(2+)-requiring) (EC 1.13.11.54). Genes: mtnD (FG383_15000, A0A544SYP1)
  1,2-dihydroxy-5-(methylsulfanyl)pent-1-en-3-one + O2 = 3-(methylsulfanyl)propanoate + CO + formate + 2 H(+) [RHEA:14161]
  1,2-dihydroxy-5-(methylsulfanyl)pent-1-en-3-one + O2 = 4-methylsulfanyl-2-oxobutanoate + formate + 2 H(+) [RHEA:24504]
